# RNA biosynthesis > RNA polymerase II-dependent transcription > transcription initiation > TFIIe basal transcription factor heterodimer > subunit alpha

Organism: Lolium perenne
Source: MapMan bin assignment (PLAZA 5.0)

Genes assigned to this bin (2):
- V3.Lp_chr3_0G476
- V3.Lp_chr2_0G24066

Identifier: 15.3.3.3.1
Parent bin: RNA biosynthesis > RNA polymerase II-dependent transcription > transcription initiation > TFIIe basal transcription factor heterodimer
